Lysine biosynthesis in Varibaculum prostatecancerukia EMRHCC 39

Genome GCF_943169825.2 (Actinomycetota); 9 of 12 orthologous groups present.

- MetL1, Aspartate kinase (COG0527; EC 2.7.2.4): KO216_RS02305 (WP_215522712.1, 435 aa)
- Asd, Aspartate-semialdehyde dehydrogenase (COG0136; EC 1.2.1.11): KO216_RS02310 (WP_215522713.1, 349 aa)
- DapA, 4-hydroxy-tetrahydrodipicolinate synthase (COG0329; EC 4.3.3.7): KO216_RS03245 (WP_215522890.1, 300 aa)
- DapB, 4-hydroxy-tetrahydrodipicolinate reductase (COG0289; EC 1.17.1.8): KO216_RS03235 (WP_215522888.1, 251 aa)
- DapD, Tetrahydrodipicolinate N-succinyltransferase (COG2171; EC 2.3.1.117): KO216_RS07075 (WP_215523535.1, 327 aa)
- AbgB, N-acetyldiaminopimelate deacetylase (COG1473; EC 3.5.1.47): KO216_RS05445 (WP_215523267.1, 129 aa), KO216_RS06910 (WP_215523510.1, 405 aa)
- LysA, Diaminopimelate decarboxylase (COG0019; EC 4.1.1.20): KO216_RS01580 (WP_215522545.1, 467 aa)
- ARO8, 2-aminoadipate aminotransferase (COG1167; EC 2.6.1.39): KO216_RS09580 (WP_215523971.1, 423 aa)
- LysX, LysW-2-aminoadipate ligase (COG0189; EC 6.3.2.43): KO216_RS01215 (WP_215522469.1, 304 aa)
Not found in this genome: DapF (COG0253), Lys2b (COG3320), Saccharopine reductase (COG1748)
